A KEGG organism pathway
Organism: Pengzhenrongella sicca (Prokaryotes > Bacteria > Actinomycetota > Pengzhenrongella)
Genes are placed on KEGG's reference pathway by orthology. The organism may not use every step.

[Reactions]
* trans-Cinnamate => cis-3-(3-Carboxyethenyl)-3,5-cyclohexadiene-1,2-diol. trans-Cinnamate + Oxygen + NADH + H+ <=> cis-3-(3-Carboxyethenyl)-3,5-cyclohexadiene-1,2-diol + NAD+ (R06783, EC 1.14.12.19). Catalysed by 3-phenylpropionate/trans-cinnamate dioxygenase ferredoxin reductase component: J4E96_00315, J4E96_02825; 3-phenylpropionate/trans-cinnamate dioxygenase ferredoxin component: J4E96_07195.
* Phenylpropanoate => cis-3-(Carboxy-ethyl)-3,5-cyclo-hexadiene-1,2-diol. Phenylpropanoate + Oxygen + NADH + H+ <=> cis-3-(Carboxy-ethyl)-3,5-cyclo-hexadiene-1,2-diol + NAD+ (R06782, EC 1.14.12.19). Catalysed by 3-phenylpropionate/trans-cinnamate dioxygenase ferredoxin reductase component: J4E96_00315, J4E96_02825; 3-phenylpropionate/trans-cinnamate dioxygenase ferredoxin component: J4E96_07195.
* Phenylpyruvate <=> L-Phenylalanine. L-Phenylalanine + 2-Oxoglutarate <=> Phenylpyruvate + L-Glutamate (R00694, EC 2.6.1.1, 2.6.1.9). Catalysed by aspartate aminotransferase: J4E96_17645; histidinol-phosphate aminotransferase: J4E96_06870, hisC (J4E96_19665).
* 2-Phenylacetamide => Phenylacetic acid. 2-Phenylacetamide + H2O <=> Phenylacetic acid + Ammonia (R02540, EC 3.5.1.4). Catalysed by amidase: J4E96_12660.

This pathway is Phenylalanine metabolism - Pengzhenrongella sicca.
KEGG pathway psic00360
Class: Metabolism > Amino acid metabolism
